DNA replication - Chrysoperla carnea
KEGG pathway ccrn03030
Organism: Chrysoperla carnea (Eukaryotes > Animals > Insects > other Insecta)
Derived from the reference map by orthology, which does not show that the pathway is active here.
Class: Genetic Information Processing > Replication and repair

A complex network of interacting proteins and enzymes is required for DNA replication. Generally, DNA replication follows a multistep enzymatic pathway. At the DNA replication fork, a DNA helicase (DnaB or MCM complex) precedes the DNA synthetic machinery and unwinds the duplex parental DNA in cooperation with the SSB or RPA. On the leading strand, replication occurs continuously in a 5 to 3 direction, whereas on the lagging strand, DNA replication occurs discontinuously by synthesis and joining of short Okazaki fragments. In prokaryotes, the leading strand replication apparatus consists of a DNA polymerase (pol III core), a sliding clamp (beta), and a clamp loader (gamma delta complex). The DNA primase (DnaG) is needed to form RNA primers. Normally, during replication of the lagging-strand DNA template, an RNA primer is removed either by an RNase H or by the 5 to 3 exonuclease activity of DNA pol I, and the DNA ligase joins the Okazaki fragments. In eukaryotes, three DNA polymerases (alpha, delta, and epsilon) have been identified. DNA primase forms a permanent complex with DNA polymerase alpha. PCNA and RFC function as a clamp and a clamp loader. FEN 1 and RNase H1 remove the RNA from the Okazaki fragments and DNA ligase I joins the DNA.

## Genes
Mcm5 (123291440): DNA replication licensing factor Mcm5 [K02209; EC 5.6.2.3]
Mcm7 (123296843): DNA replication licensing factor Mcm7 [K02210; EC 5.6.2.3]
dpa (123300423): DNA replication licensing factor MCM4 [K02212; EC 5.6.2.3]
DNApol-alpha180 (123306081): DNA polymerase alpha catalytic subunit [K02320; EC 2.7.7.7]
DNApol-alpha73 (123292399): DNA polymerase alpha subunit B [K02321]
DNApol-epsilon255 (123292937): DNA polymerase epsilon catalytic subunit 1 [K02324; EC 2.7.7.7]
DNApol-epsilon58 (123300595): DNA polymerase epsilon subunit 2 [K02325; EC 2.7.7.7]
Chrac-14 (123295781): DNA polymerase epsilon subunit 3 [K02326; EC 2.7.7.7]
PolD1 (123297456): DNA polymerase delta catalytic subunit [K02327; EC 2.7.7.7]
123299319: DNA polymerase delta subunit 2-like [K02328]
123302838: DNA polymerase delta subunit 2-like [K02328]
123302842: LOW QUALITY PROTEIN: DNA polymerase delta subunit 2-like [K02328]
Mcm2 (123300289): DNA replication licensing factor Mcm2 [K02540; EC 5.6.2.3]
Mcm3 (123291445): DNA replication licensing factor Mcm3 isoform X1 [K02541; EC 5.6.2.3]
Mcm6 (123305512): DNA replication licensing factor Mcm6 [K02542; EC 5.6.2.3]
DNApol-alpha50 (123295599): DNA primase small subunit isoform X1 [K02684; EC 2.7.7.102]
mtSSB (123298350): single-stranded DNA-binding protein, mitochondrial [K03111]
rnh1 (123305048): ribonuclease H1 [K03469; EC 3.1.26.4]
123296394: ribonuclease HII [K03470; EC 3.1.26.4]
123297945: DNA polymerase delta subunit 3-like [K03504]
Chrac-16 (123300365): DNA polymerase epsilon subunit C [K03506; EC 2.7.7.7]
PolE4 (123305806): DNA polymerase epsilon subunit 4 [K03506; EC 2.7.7.7]
Fen1 (123295742): flap endonuclease 1 [K04799; EC 3.1.-.-]
PCNA (123305888): proliferating cell nuclear antigen [K04802]
RpA-70 (123305254): replication protein A 70 kDa DNA-binding subunit [K07466]
RPA2 (123295556): replication protein A 32 kDa subunit-B [K10739]
123301634: replication protein A 14 kDa subunit-like [K10740]
Dna2 (123292902): DNA replication ATP-dependent helicase/nuclease DNA2 [K10742; EC 5.6.2.3, 3.1.-.-]
123300582: ribonuclease H2 subunit A [K10743; EC 3.1.26.4]
123305749: ribonuclease H2 subunit B [K10744]
123297694: ribonuclease H2 subunit C [K10745]
DNAlig1 (123299294): DNA ligase 1 [K10747; EC 6.5.1.1, 6.5.1.6, 6.5.1.7]
Gnf1 (123293528): replication factor C subunit 1 [K10754]
123290501: replication factor C subunit 4 isoform X1 [K10755]
RfC4 (123296099): replication factor C subunit 2 [K10755]
RfC3 (123294063): replication factor C subunit 5 [K10756]
RfC38 (123300280): replication factor C subunit 3 [K10756]
